Lysine metabolism in Dorea formicigenerans ERR1204069
Subsystem of AGORA2 Dorea formicigenerans ERR1204069, a genome-scale metabolic model of Dorea formicigenerans ERR1204069, version 2.01. It holds 7 reactions and 6 genes.

1. N-acetyl-L,L-diaminopimelate deacetylase, EC 3.5.1.47
   Water + N6-Acetyl-LL-2,6-diaminoheptanedioate ⇌ LL-2,6-Diaminoheptanedioate + Acetate  (cytosol)
   Genes: ERR1204069.contigs.RAST.CDS.2780
   MetaNetX MNXR6536

2. L,L-diaminopimelate aminotransferase, EC 2.6.1.83
   LL-2,6-Diaminoheptanedioate + 2-Oxoglutarate ⇌ L-glutamate + Water + proton + 2,3,4,5-Tetrahydrodipicolinate  (cytosol)
   Genes: ERR1204069.contigs.RAST.CDS.377
   MetaNetX MNXR33992

3. diaminopimelate epimerase, EC 5.1.1.7
   LL-2,6-Diaminoheptanedioate ⇌ meso-2,6-Diaminoheptanedioate  (cytosol)
   Genes: ERR1204069.contigs.RAST.CDS.994 or ERR1204069.contigs.RAST.CDS.376
   MetaNetX MNXR1432

4. diaminopimelate decarboxylase, EC 4.1.1.20
   meso-2,6-Diaminoheptanedioate + proton → Carbon dioxide + L-lysine  (cytosol)
   Genes: ERR1204069.contigs.RAST.CDS.1855 or ERR1204069.contigs.RAST.CDS.2573
   MetaNetX MNXR1430

5. dihydrodipicolinate synthase, EC 4.3.3.7
   L-Aspartate 4-semialdehyde + Pyruvate → 2,3-Dihydrodipicolinate + 2 Water + proton  (cytosol)
   MetaNetX MNXR1557

6. dihydrodipicolinate reductase (NADPH), EC 1.3.1.26
   2,3-Dihydrodipicolinate + proton + Nicotinamide adenine dinucleotide phosphate - reduced → Nicotinamide adenine dinucleotide phosphate + 2,3,4,5-Tetrahydrodipicolinate  (cytosol)
   MetaNetX MNXR1556

7. L-2-Amino-6-oxopimelate conversion to 2,3,4,5-Tetrahydrodipicolinate (spontaneous)
   L-2-Amino-6-oxopimelate → Water + proton + 2,3,4,5-Tetrahydrodipicolinate  (cytosol)
   MetaNetX MNXR15641